L-arginine biosynthesis in Anaplasma ovis str. Haibei

Class: Amino-acid biosynthesis. Proteins placed by automatic annotation (unreviewed entries).

Sub-pathway: carbamoyl phosphate from bicarbonate
Step 1 of 1: carbamoyl-phosphate synthase (glutamine-hydrolyzing) (EC 6.3.5.5). Genes: carA (AOV_02870, A0A2Z2LF08)
  hydrogencarbonate + L-glutamine + 2 ATP + H2O = carbamoyl phosphate + L-glutamate + 2 ADP + phosphate + 2 H(+) [RHEA:18633]
  L-glutamine + H2O = L-glutamate + NH4(+) [RHEA:15889]
Step 1 of 1: carbamoyl-phosphate synthase (glutamine-hydrolyzing) (EC 6.3.5.5); carbamoyl-phosphate synthase (ammonia) (EC 6.3.4.16). Genes: carB (AOV_03450, A0A2Z2LF53)
  hydrogencarbonate + L-glutamine + 2 ATP + H2O = carbamoyl phosphate + L-glutamate + 2 ADP + phosphate + 2 H(+) [RHEA:18633]
  hydrogencarbonate + NH4(+) + 2 ATP = carbamoyl phosphate + 2 ADP + phosphate + 2 H(+) [RHEA:18029]
